Pyrimidine degradation in Mogibacterium diversum CCUG 47132

Genome GCF_002998925.1 (Clostridia); 6 of 7 orthologous groups present.

- PncA, Ureidoacrylate amidohydrolase (COG1335; EC 3.5.1.110): C5Q96_RS02125 (WP_106056756.1, 168 aa), C5Q96_RS06450 (WP_106057559.1, 441 aa)
  (1) (Z)-3-ureidoacrylate + H2O + H(+) = (Z)-3-aminoacrylate + NH4(+) + CO2. (2) (Z)-2-methylureidoacrylate + H2O + H(+) = (Z)-2-methylaminoacrylate + NH4(+) + CO2
- RidA, Enamine deaminase RidA (COG0251; EC 3.5.99.10): C5Q96_RS04525 (WP_106057220.1, 124 aa)
  (1) 2-iminobutanoate + H2O = 2-oxobutanoate + NH4(+). (2) 2-iminopropanoate + H2O = pyruvate + NH4(+)
- NfnB, Malonic semialdehyde reductase (COG0778; EC 1.1.1.298): C5Q96_RS03755 (WP_106057078.1, 175 aa), C5Q96_RS04125 (WP_106057147.1, 288 aa), C5Q96_RS04540 (WP_106057223.1, 228 aa), C5Q96_RS04900 (WP_245905548.1, 193 aa), C5Q96_RS08595 (WP_106057964.1, 170 aa)
  3-hydroxypropanoate + NADP(+) = 3-oxopropanoate + NADPH + H(+)
- YdfG, 3-hydroxy acid dehydrogenase (COG4221; 1.1.1.298;EC 1.1.1.381): C5Q96_RS01585 (WP_106056588.1, 207 aa)
  3-hydroxypropanoate + NADP(+) = 3-oxopropanoate + NADPH + H(+); L-allo-threonine + NADP(+) = aminoacetone + CO2 + NADPH
- RutF, NADH-flavin reductase (COG1853; EC 1.5.1.42): C5Q96_RS05665 (WP_106057434.1, 236 aa)
  FMNH2 + NAD(+) = FMN + NADH + 2 H(+)
- UraA, Xanthine/uracil permease (COG2233): C5Q96_RS03515 (WP_106057034.1, 438 aa)
Not found in this genome: SsuD (COG2141)
